Threonine and Lysine Metabolism in Erythrobacter marinus KCTC 23554
Subsystem of EMBL GEMs Erythrobacter marinus KCTC 23554, a genome-scale metabolic model of Erythrobacter marinus KCTC 23554. It holds 13 reactions and 15 genes.
The model file names no subsystems; reactions are grouped by the subsystem or pathway that their identifiers have in BiGG, VMH, KEGG or MetaCyc, so a group may be only a fragment of its pathway.

1. Aspartate kinase (ASPK), EC 2.7.2.4
   L-Aspartate + ATP ⇌ 4-Phospho-L-aspartate + ADP  (cytosol)
   Genes: WP_047092393.1

2. Aspartate-semialdehyde dehydrogenase (ASAD), EC 1.2.1.11
   L-Aspartate 4-semialdehyde + NADP+ + Phosphate ⇌ 4-Phospho-L-aspartate + H+ + NADPH  (cytosol)
   Genes: WP_047093901.1

3. L-allo-threonine dehydrogenase (ATHRDHr), EC 1.1.1.381
   L-Allo-threonine + NADP+ ⇌ L-2-Amino-3-oxobutanoate + H+ + NADPH  (cytosol)

4. Homoserine dehydrogenase (NADPH) (HSDy), EC 1.1.1.3
   L-Homoserine + NADP+ ⇌ L-Aspartate 4-semialdehyde + H+ + NADPH  (cytosol)
   Genes: WP_047093168.1

5. Dihydrodipicolinate synthase (DHDPS)
   L-Aspartate 4-semialdehyde + Pyruvate → 2,3-Dihydrodipicolinate + H+ + 2 H2O  (cytosol)
   Genes: WP_047093417.1

6. Dihydrodipicolinate reductase (NADPH) (DHDPRy), EC 1.3.1.26
   2,3-Dihydrodipicolinate + H+ + NADPH → NADP+ + 2,3,4,5-Tetrahydrodipicolinate  (cytosol)
   Genes: WP_047092325.1

7. Tetrahydrodipicolinate succinylase (THDPS), EC 2.3.1.117
   H2O + Succinyl-CoA + 2,3,4,5-Tetrahydrodipicolinate → CoA + N-Succinyl-2-L-amino-6-oxoheptanedioate  (cytosol)
   Genes: WP_047092496.1 or WP_047094474.1

8. Succinyldiaminopimelate transaminase (SDPTA), EC 2.6.1.17
   2-Oxoglutarate + N-Succinyl-LL-2,6-diaminoheptanedioate ⇌ L-Glutamate + N-Succinyl-2-L-amino-6-oxoheptanedioate  (cytosol)
   Genes: WP_047092714.1

9. Homoserine kinase (HSK), EC 2.7.1.39
   ATP + L-Homoserine → ADP + H+ + O-Phospho-L-homoserine  (cytosol)
   Genes: WP_047092110.1

10. Threonine synthase (THRS), EC 4.2.3.1
   H2O + O-Phospho-L-homoserine → Phosphate + L-Threonine  (cytosol)
   Genes: WP_047093267.1

11. Succinyl-diaminopimelate desuccinylase (SDPDS), EC 3.5.1.18
   H2O + N-Succinyl-LL-2,6-diaminoheptanedioate → LL-2,6-Diaminoheptanedioate + Succinate  (cytosol)
   Genes: WP_047092331.1 or WP_047094205.1

12. Diaminopimelate epimerase (DAPE), EC 5.1.1.7
   LL-2,6-Diaminoheptanedioate ⇌ Meso-2,6-Diaminoheptanedioate  (cytosol)
   Genes: WP_047093999.1

13. Diaminopimelate decarboxylase (DAPDC), EC 4.1.1.20
   Meso-2,6-Diaminoheptanedioate + H+ → CO2 + L-Lysine  (cytosol)
   Genes: WP_047093251.1 or WP_047093824.1